Cobalamin transport and metabolism - Polistes canadensis
KEGG pathway pcf04980
Organism: Polistes canadensis (Eukaryotes > Animals > Insects > Hymenoptera)
Genes are placed on KEGG's reference pathway by orthology. The organism may not use every step.
Class: Organismal Systems > Digestive system

Interactions and regulation (reference wiring, genes placed by orthology):
  106787969 [ZNF143_76] binds Hcf.
  106785233 [MMAB] activates Cob(II)alamin by binding.
  Cob(II)alamin binds 106786422 [MMADHC].
  Cob(II)alamin activates 106786422 [MMADHC] by binding.
  106786422 [MMADHC] changes state to Cob(II)alamin.

Genes:
  106785233: cob(I)alamin adenosyltransferase [K00798; EC 2.5.1.17]
  Prx2 (106789319): peroxiredoxin 1 [K13279; EC 1.11.1.24]
  Hcf (106787076): host cell factor isoform X1 [K14966]
  106787969: zinc finger protein 143-like [K20828]
  106786422: cobalamin trafficking protein CblD [K26006]
